Hexose metabolism in Stappia albiluteola

Class: Carbohydrate metabolism. Proteins placed by automatic annotation (unreviewed entries).

Member: aldose 1-epimerase (EC 5.1.3.3). Genes: H2509_04000 (A0A839AB90)
  alpha-D-glucose = beta-D-glucose [RHEA:10264]
